RNA degradation - Salinispora tropica
KEGG pathway stp03018
Organism: Salinispora tropica (Prokaryotes > Bacteria > Actinomycetota > Salinispora)
Genes are placed on KEGG's reference pathway by orthology. The organism may not use every step.
Class: Genetic Information Processing > Folding, sorting and degradation

## Genes
Strop_1262: Polyphosphate kinase [K00937; EC 2.7.4.1]
Strop_1381: Polyribonucleotide nucleotidyltransferase [K00962; EC 2.7.7.8]
Strop_0890: enolase [K01689; EC 4.2.1.11]
Strop_0376: ATP-dependent DNA helicase RecQ [K03654; EC 5.6.2.4]
Strop_3105: ATP-dependent DNA helicase RecQ [K03654; EC 5.6.2.4]
Strop_0269: chaperonin GroEL [K04077; EC 5.6.1.7]
Strop_3841: chaperonin GroEL [K04077; EC 5.6.1.7]
Strop_2106: DEAD/DEAH box helicase domain protein [K05592; EC 5.6.2.7]
Strop_3482: ribonuclease, Rne/Rng family [K08300; EC 3.1.26.12]
